KBase model GCF_001017435.1: D-Glutamine and D-glutamate metabolism
Organism: Caldimonas brevitalea
3 reactions and 3 genes.
The model file names no subsystems; reactions are grouped by the subsystem or pathway that their identifiers have in BiGG, VMH, KEGG or MetaCyc, so a group may be only a fragment of its pathway.

1. UDP-N-acetylmuramate:L-alanine ligase (ADP-forming) (rxn02286_c0), EC 6.3.2.8
   ATP + L-Alanine + UDP-MurNAc => ADP + Phosphate + H+ + UDP-N-acetylmuramoyl-L-alanine  (cytosol)
   Genes: AAW51_RS05885

2. UDP-N-acetylmuramoyl-L-alanine:D-glutamate ligase(ADP-forming) (rxn02008_c0), EC 6.3.2.9
   ATP + D-Glutamate + UDP-N-acetylmuramoyl-L-alanine => ADP + Phosphate + H+ + UDP-N-acetylmuramoyl-L-alanyl-D-glutamate  (cytosol)
   Genes: AAW51_RS05870

3. glutamate racemase (rxn00193_c0), EC 5.1.1.3
   L-Glutamate <=> D-Glutamate  (cytosol)
   Genes: AAW51_RS09575

Genes: AAW51_RS05885, AAW51_RS05870, AAW51_RS09575